A KEGG organism pathway
Organism: Otariodibacter oris (Prokaryotes > Bacteria > other Gammaproteobacteria > Otariodibacter)
Derived from the reference map by orthology, which does not show that the pathway is active here.

[Reaction sequence 1]
1) Oxaloacetate => Phosphoenolpyruvate. ATP + Oxaloacetate <=> ADP + Phosphoenolpyruvate + CO2 (R00341, EC 4.1.1.49). Catalysed by phosphoenolpyruvate carboxykinase (ATP): A6A10_03505.
2) Phosphoenolpyruvate <=> 2-Phospho-D-glycerate. 2-Phospho-D-glycerate <=> Phosphoenolpyruvate + H2O (R00658, EC 4.2.1.11). Catalysed by enolase 1/2/3: A6A10_08245.
3) 2-Phospho-D-glycerate <=> 3-Phospho-D-glycerate (R01518, EC 5.4.2.11). Catalysed by 2,3-bisphosphoglycerate-dependent phosphoglycerate mutase: gpmA (A6A10_03665).
4) 3-Phospho-D-glycerate <=> 3-Phospho-D-glyceroyl phosphate. ATP + 3-Phospho-D-glycerate <=> ADP + 3-Phospho-D-glyceroyl phosphate (R01512, EC 2.7.2.3). Catalysed by phosphoglycerate kinase: A6A10_06690.
5) 3-Phospho-D-glyceroyl phosphate <=> D-Glyceraldehyde 3-phosphate. D-Glyceraldehyde 3-phosphate + Orthophosphate + NAD+ <=> 3-Phospho-D-glyceroyl phosphate + NADH + H+ (R01061, EC 1.2.1.12). Catalysed by glyceraldehyde 3-phosphate dehydrogenase (phosphorylating): A6A10_02135.
6) D-Glyceraldehyde 3-phosphate <=> Glycerone phosphate (R01015, EC 5.3.1.1). Catalysed by triosephosphate isomerase (TIM): A6A10_09440.
7) Glycerone phosphate + D-Glyceraldehyde 3-phosphate <=> D-Fructose 1,6-bisphosphate. D-Fructose 1,6-bisphosphate <=> Glycerone phosphate + D-Glyceraldehyde 3-phosphate (R01068, EC 4.1.2.13). Catalysed by fructose-bisphosphate aldolase, class II: A6A10_06685.
8) D-Fructose 1,6-bisphosphate => D-Fructose 6-phosphate. D-Fructose 1,6-bisphosphate + H2O <=> D-Fructose 6-phosphate + Orthophosphate (R00762, EC 3.1.3.11). Catalysed by fructose-1,6-bisphosphatase II: A6A10_05055; fructose-1,6-bisphosphatase I: A6A10_02185.

[Reaction sequence 2]
1) Pyruvate + Thiamin diphosphate => 2-(alpha-Hydroxyethyl)thiamine diphosphate. Pyruvate + Thiamin diphosphate <=> 2-(alpha-Hydroxyethyl)thiamine diphosphate + CO2 (R00014, EC 1.2.4.1). Catalysed by pyruvate dehydrogenase E1 component subunit alpha: A6A10_00445; pyruvate dehydrogenase E1 component subunit beta: A6A10_00450; pyruvate dehydrogenase E1 component: A6A10_03755.
2) 2-(alpha-Hydroxyethyl)thiamine diphosphate + Enzyme N6-(lipoyl)lysine <=> [Dihydrolipoyllysine-residue acetyltransferase] S-acetyldihydrolipoyllysine + Thiamin diphosphate (R03270, EC 1.2.4.1). Catalysed by pyruvate dehydrogenase E1 component subunit alpha: A6A10_00445; pyruvate dehydrogenase E1 component subunit beta: A6A10_00450; pyruvate dehydrogenase E1 component: A6A10_03755.
3) [Dihydrolipoyllysine-residue acetyltransferase] S-acetyldihydrolipoyllysine <=> Acetyl-CoA + Enzyme N6-(dihydrolipoyl)lysine. Acetyl-CoA + Enzyme N6-(dihydrolipoyl)lysine <=> CoA + [Dihydrolipoyllysine-residue acetyltransferase] S-acetyldihydrolipoyllysine (R02569, EC 2.3.1.12). Catalysed by pyruvate dehydrogenase E2 component (dihydrolipoyllysine-residue acetyltransferase): aceF (A6A10_03760), A6A10_00455.
* Alternative to steps 1-3: Pyruvate => Acetyl-CoA. Pyruvate + CoA + NAD+ <=> Acetyl-CoA + CO2 + NADH + H+ (R00209, EC 1.2.1.104). Catalysed by pyruvate dehydrogenase E1 component subunit alpha: A6A10_00445; pyruvate dehydrogenase E1 component subunit beta: A6A10_00450; pyruvate dehydrogenase E1 component: A6A10_03755; dihydrolipoyl dehydrogenase: A6A10_00460, A6A10_03765; pyruvate dehydrogenase E2 component (dihydrolipoyllysine-residue acetyltransferase): aceF, A6A10_00455.
4) Enzyme N6-(dihydrolipoyl)lysine <=> Enzyme N6-(lipoyl)lysine. Enzyme N6-(dihydrolipoyl)lysine + NAD+ <=> Enzyme N6-(lipoyl)lysine + NADH + H+ (R07618, EC 1.8.1.4). Catalysed by dihydrolipoyl dehydrogenase: A6A10_00460, A6A10_03765.

[Reaction sequence 3 (genes listed for only part of it)]
1) alpha-D-Glucose => alpha-D-Glucose 6-phosphate. Reaction R01786 or R02189 or R09085. No gene is listed for this step.
2) alpha-D-Glucose 6-phosphate <=> D-Fructose 6-phosphate (R13199, EC 5.3.1.9). Catalysed by glucose-6-phosphate isomerase: A6A10_01610.
3) D-Fructose 6-phosphate => D-Fructose 1,6-bisphosphate. ATP + D-Fructose 6-phosphate <=> ADP + D-Fructose 1,6-bisphosphate (R00756, EC 2.7.1.11). Catalysed by 6-phosphofructokinase 1: A6A10_08470.
4) D-Fructose 1,6-bisphosphate <=> Glycerone phosphate + D-Glyceraldehyde 3-phosphate. Reaction R01068 (A6A10_06685), as in step 7 of reaction sequence 1.
5) Glycerone phosphate <=> D-Glyceraldehyde 3-phosphate. Reaction R01015 (A6A10_09440), as in step 6 of reaction sequence 1.
6) D-Glyceraldehyde 3-phosphate <=> 3-Phospho-D-glyceroyl phosphate. Reaction R01061 (A6A10_02135), as in step 5 of reaction sequence 1.
7) 3-Phospho-D-glyceroyl phosphate <=> 3-Phospho-D-glycerate. Reaction R01512 (A6A10_06690), as in step 4 of reaction sequence 1.
8) 3-Phospho-D-glycerate <=> 2-Phospho-D-glycerate. Reaction R01518 (gpmA), as in step 3 of reaction sequence 1.
9) 2-Phospho-D-glycerate <=> Phosphoenolpyruvate. Reaction R00658 (A6A10_08245), as in step 2 of reaction sequence 1.
10) Phosphoenolpyruvate => Pyruvate. ATP + Pyruvate <=> ADP + Phosphoenolpyruvate (R00200, EC 2.7.1.40). Catalysed by pyruvate kinase: A6A10_04705.

[Further reactions]
* alpha-D-Glucose <=> beta-D-Glucose (R01602, EC 5.1.3.3). Catalysed by aldose 1-epimerase: A6A10_05660.
* alpha-D-Glucose 6-phosphate <=> beta-D-Glucose 6-phosphate (R02739, EC 5.1.3.15, 5.3.1.9). Catalysed by glucose-6-phosphate 1-epimerase: A6A10_07235; glucose-6-phosphate isomerase: A6A10_01610.
* alpha-D-Glucose 6-phosphate <=> beta-D-Fructose 6-phosphate (R02740, EC 5.3.1.9). Catalysed by glucose-6-phosphate isomerase: A6A10_01610.
* D-Glucose => alpha-D-Glucose 6-phosphate. Protein N(pi)-phospho-L-histidine + D-Glucose <=> Protein histidine + alpha-D-Glucose 6-phosphate (R02738, EC 2.7.1.199). Catalysed by sugar PTS system EIIA component: A6A10_01305; glucose PTS system EIICB or EIICBA component: A6A10_00155.
* Salicin => Salicin 6-phosphate. Protein N(pi)-phospho-L-histidine + Salicin <=> Protein histidine + Salicin 6-phosphate (R04394, EC 2.7.1.-). Catalysed by sugar PTS system EIIA component: A6A10_01305.
* Arbutin => Arbutin 6-phosphate. Protein N(pi)-phospho-L-histidine + Arbutin <=> Protein histidine + Arbutin 6-phosphate (R05132, EC 2.7.1.-). Catalysed by sugar PTS system EIIA component: A6A10_01305.

The pathway described above: Glycolysis / Gluconeogenesis - Otariodibacter oris
KEGG pathway ooi00010
Class: Metabolism > Carbohydrate metabolism

[Modules complete in this genome]
* Glycolysis, core module involving three-carbon compounds (M00002)
* Gluconeogenesis, oxaloacetate => fructose-6P (M00003)
* Pyruvate oxidation, pyruvate => acetyl-CoA (M00307)
